D-allose degradation in Bifidobacterium scardovii

Class: Carbohydrate degradation. Proteins placed by automatic annotation (unreviewed entries).

Member. Genes: BSCA_2070 (A0A087D778)
  D-allulose 6-phosphate = keto-D-fructose 6-phosphate [RHEA:28426]
